MapMan bin: Enzyme classification > EC_1 oxidoreductases > EC_1.17 oxidoreductase acting on CH or CH2 group
Species: Acer truncatum
Database: MapMan bin assignment (PLAZA 5.0)
Identifier: 50.1.16
Parent bin: Enzyme classification > EC_1 oxidoreductases

Genes assigned to this bin (2):
- Atru.chr6.2295
- Atru.chr4.687
